One subsystem of EMBL GEMs Dickeya solani IPO 2222, a genome-scale metabolic model of Dickeya solani IPO 2222: 10 reactions and 2 genes.
The model file names no subsystems; reactions are grouped by the subsystem or pathway that their identifiers have in BiGG, VMH, KEGG or MetaCyc, so a group may be only a fragment of its pathway.

1. 3 Hydroxyacyl ACPCoA Transacylase
   (R)-3-Hydroxydecanoyl-[acyl-carrier protein] + CoA ⇌ Acyl carrier protein + (R)-Hydroxydecanoyl-CoA  (cytosol)
   Genes: A4U42_RS18350

2. 3 Hydroxyacyl ACPCoA Transacylase
   (R)-3-Hydroxydodecanoyl-[acyl-carrier protein] + CoA ⇌ Acyl carrier protein + (R)-3-Hydroxydodecanoyl-CoA  (cytosol)
   Genes: A4U42_RS18350

3. 3 Hydroxyacyl ACPCoA Transacylase
   (R)-3-Hydroxytetradecanoyl-[acyl-carrier protein] + CoA ⇌ Acyl carrier protein + (R)-3-hydroxytetradecanoyl-coa  (cytosol)
   Genes: A4U42_RS18350

4. 3 Hydroxyacyl ACPCoA Transacylase
   (R)-3-Hydroxyhexanoyl-[acyl-carrier protein] + CoA ⇌ Acyl carrier protein + (R)-Hydroxyhexanoyl-CoA  (cytosol)
   Genes: A4U42_RS18350

5. 3 Hydroxyacyl ACPCoA Transacylase
   (R)-3-Hydroxyoctanoyl-[acyl-carrier protein] + CoA ⇌ Acyl carrier protein + (R)-Hydroxyoctanoyl-CoA  (cytosol)
   Genes: A4U42_RS18350

6. 3R  3 Hydroxyacyl CoANADP oxidoreductase, EC 1.1.1.36
   3-Oxooctanoyl-CoA + H+ + NADPH ⇌ NADP+ + (R)-Hydroxyoctanoyl-CoA  (cytosol)
   Genes: A4U42_RS11820

7. 3R  3 Hydroxyacyl CoANADP oxidoreductase, EC 1.1.1.36
   3-Oxohexanoyl-CoA + H+ + NADPH ⇌ NADP+ + (R)-Hydroxyhexanoyl-CoA  (cytosol)
   Genes: A4U42_RS11820

8. 3R  3 Hydroxyacyl CoANADP oxidoreductase, EC 1.1.1.36
   3-Oxotetradecanoyl-CoA + H+ + NADPH ⇌ NADP+ + (R)-3-hydroxytetradecanoyl-coa  (cytosol)
   Genes: A4U42_RS11820

9. R  Hydroxyacyl CoANADP oxidoreductase
   3-Oxododecanoyl-CoA + H+ + NADPH ⇌ NADP+ + (R)-3-Hydroxydodecanoyl-CoA  (cytosol)
   Genes: A4U42_RS11820

10. 3R  3 Hydroxyacyl CoANADP oxidoreductase, EC 1.1.1.36
   3-Oxodecanoyl-CoA + H+ + NADPH ⇌ NADP+ + (R)-Hydroxydecanoyl-CoA  (cytosol)
   Genes: A4U42_RS11820

Subsystem: PHAs Metabolism